L-homocysteine biosynthesis in Aspergillus ochraceoroseus

Class: Amino-acid biosynthesis. Proteins placed by automatic annotation (unreviewed entries).

Sub-pathway: L-homocysteine from S-adenosyl-L-homocysteine
Step 1 of 1: adenosylhomocysteinase (EC 3.13.2.1). Genes: AOCH_002343 (A0A0F8WYB5)
  S-adenosyl-L-homocysteine + H2O = L-homocysteine + adenosine [RHEA:21708]
